Protein glycosylation in Methanothermus fervidus DSM 2088

Class: Protein modification. Proteins placed by automatic annotation (unreviewed entries).

Other members. Genes: Mfer_0177 (E3GXE8), Mfer_0275 (E3GXP6), Mfer_0520 (E3GYD8), Mfer_0623 (E3GYP0)
